Lipoprotein biosynthesis (signal peptide cleavage) in Geodermatophilus amargosae

Class: Protein modification. Proteins placed by automatic annotation (unreviewed entries).

Other members. Genes: lspA (SAMN05660657_03037, A0A1I7ASN5)
